Lysine biosynthesis - Bernardetia litoralis
KEGG pathway fli00300
Organism: Bernardetia litoralis (Prokaryotes > Bacteria > Bacteroidota > Bernardetia)
Projected from a reference pathway through KEGG orthologs, so not all of it need apply to this organism.
Class: Metabolism > Amino acid metabolism

[Lysine biosynthesis, succinyl-DAP pathway, aspartate => lysine (module M00016, partly present)]
Step 1: L-Aspartate => 4-Phospho-L-aspartate. ATP + L-Aspartate <=> ADP + 4-Phospho-L-aspartate (R00480, EC 2.7.2.4). Catalysed by aspartate kinase: Fleli_3024; bifunctional aspartokinase / homoserine dehydrogenase 1: Fleli_0893.
Step 2: 4-Phospho-L-aspartate => L-Aspartate 4-semialdehyde. L-Aspartate 4-semialdehyde + Orthophosphate + NADP+ <=> 4-Phospho-L-aspartate + NADPH + H+ (R02291, EC 1.2.1.11). Catalysed by aspartate-semialdehyde dehydrogenase: Fleli_3983.
Step 3: L-Aspartate 4-semialdehyde => (2S,4S)-4-Hydroxy-2,3,4,5-tetrahydrodipicolinate. L-Aspartate 4-semialdehyde + Pyruvate <=> (2S,4S)-4-Hydroxy-2,3,4,5-tetrahydrodipicolinate + H2O (R10147, EC 4.3.3.7). Catalysed by 4-hydroxy-tetrahydrodipicolinate synthase: Fleli_0658.
Step 4: (2S,4S)-4-Hydroxy-2,3,4,5-tetrahydrodipicolinate => 2,3,4,5-Tetrahydrodipicolinate. 2,3,4,5-Tetrahydrodipicolinate + NAD+ + H2O <=> (2S,4S)-4-Hydroxy-2,3,4,5-tetrahydrodipicolinate + NADH + H+ (R04198, EC 1.17.1.8). Catalysed by 4-hydroxy-tetrahydrodipicolinate reductase: Fleli_1963. Alternatively: 2,3,4,5-Tetrahydrodipicolinate + NADP+ + H2O <=> (2S,4S)-4-Hydroxy-2,3,4,5-tetrahydrodipicolinate + NADPH + H+ (R04199, EC 1.17.1.8). Catalysed by 4-hydroxy-tetrahydrodipicolinate reductase: Fleli_1963.
Step 5: 2,3,4,5-Tetrahydrodipicolinate => N-Succinyl-2-L-amino-6-oxoheptanedioate. Succinyl-CoA + 2,3,4,5-Tetrahydrodipicolinate + H2O <=> CoA + N-Succinyl-2-L-amino-6-oxoheptanedioate (R04365, EC 2.3.1.117). Catalysed by 2,3,4,5-tetrahydropyridine-2,6-dicarboxylate N-succinyltransferase: Fleli_3428.
Step 6: N-Succinyl-2-L-amino-6-oxoheptanedioate <=> N-Succinyl-LL-2,6-diaminoheptanedioate. N-Succinyl-LL-2,6-diaminoheptanedioate + 2-Oxoglutarate <=> N-Succinyl-2-L-amino-6-oxoheptanedioate + L-Glutamate (R04475, EC 2.6.1.17). Catalysed by acetylornithine/N-succinyldiaminopimelate aminotransferase: Fleli_4071.
Step 7: N-Succinyl-LL-2,6-diaminoheptanedioate => LL-2,6-Diaminoheptanedioate. Reaction R02734. No gene is listed for this step.
Step 8: LL-2,6-Diaminoheptanedioate <=> meso-2,6-Diaminoheptanedioate (R02735, EC 5.1.1.7). Catalysed by diaminopimelate epimerase: Fleli_3353.
Step 9: meso-2,6-Diaminoheptanedioate => L-Lysine. meso-2,6-Diaminoheptanedioate <=> L-Lysine + CO2 (R00451, EC 4.1.1.20). Catalysed by diaminopimelate decarboxylase: Fleli_1674.

[Further reactions]
  meso-2,6-Diaminoheptanedioate => UDP-N-acetylmuramoyl-L-alanyl-gamma-D-glutamyl-meso-2,6-diaminopimelate. ATP + UDP-N-acetylmuramoyl-L-alanyl-D-glutamate + meso-2,6-Diaminoheptanedioate <=> ADP + Orthophosphate + UDP-N-acetylmuramoyl-L-alanyl-gamma-D-glutamyl-meso-2,6-diaminopimelate (R02788, EC 6.3.2.13). Catalysed by UDP-N-acetylmuramoyl-L-alanyl-D-glutamate--2,6-diaminopimelate ligase: Fleli_2993.
  UDP-N-acetylmuramoyl-L-alanyl-gamma-D-glutamyl-meso-2,6-diaminopimelate => UDP-N-acetylmuramoyl-L-alanyl-D-glutamyl-6-carboxy-L-lysyl-D-alanyl-D-alanine. ATP + UDP-N-acetylmuramoyl-L-alanyl-gamma-D-glutamyl-meso-2,6-diaminopimelate + D-Alanyl-D-alanine <=> ADP + Orthophosphate + UDP-N-acetylmuramoyl-L-alanyl-D-glutamyl-6-carboxy-L-lysyl-D-alanyl-D-alanine (R04617, EC 6.3.2.10). Catalysed by Alr-MurF fusion protein: Fleli_1522; UDP-N-acetylmuramoyl-tripeptide--D-alanyl-D-alanine ligase: Fleli_1682.
  L-Homoserine <=> L-Aspartate 4-semialdehyde. L-Homoserine + NAD+ <=> L-Aspartate 4-semialdehyde + NADH + H+ (R01773, EC 1.1.1.3). Catalysed by homoserine dehydrogenase: Fleli_3445; bifunctional aspartokinase / homoserine dehydrogenase 1: Fleli_0893.
  L-Homoserine <=> L-Aspartate 4-semialdehyde. L-Homoserine + NADP+ <=> L-Aspartate 4-semialdehyde + NADPH + H+ (R01775, EC 1.1.1.3). Catalysed by homoserine dehydrogenase: Fleli_3445; bifunctional aspartokinase / homoserine dehydrogenase 1: Fleli_0893.
